A KEGG organism pathway
Organism: Actinoplanes oblitus (Prokaryotes > Bacteria > Actinomycetota > Actinoplanes)
Derived from the reference map by orthology, which does not show that the pathway is active here.
Only part of this genome's gene assignments is listed here.

Genes
- prcA (ACTOB_005777): proteasome subunit alpha [K03432; EC 3.4.25.1]
- prcB (ACTOB_005778): proteasome subunit beta [K03433; EC 3.4.25.1]
- arc (ACTOB_005784): proteasome-associated ATPase [K13527]

Name of this pathway: Proteasome - Actinoplanes oblitus
KEGG pathway aou03050
Class: Genetic Information Processing > Folding, sorting and degradation

The proteasome is a protein-destroying apparatus involved in many essential cellular functions, such as regulation of cell cycle, cell differentiation, signal transduction pathways, antigen processing for appropriate immune responses, stress signaling, inflammatory responses, and apoptosis. It is capable of degrading a variety of cellular proteins in a rapid and timely fashion and most substrate proteins are modified by ubiquitin before their degradation by the proteasome. The proteasome is a large protein complex consisting of a proteolytic core called the 20S particle and ancillary factors that regulate its activity in various ways. The most common form is the 26S proteasome containing one 20S core particle and two 19S regulatory particles that enable the proteasome to degrade ubiquitinated proteins by an ATP-dependent mechanism. Another form is the immunoproteasome containing two 11S regulatory particles, PA28 alpha and PA28 beta, which are induced by interferon gamma under the conditions of intensified immune response. Other regulatory particles include PA28 gamma and PA200. Although PA28 gamma also belongs to a family of activators of the 20S proteasome, it is localized within the nucleus and forms a homoheptamer. PA28 gamma has been implicated in the regulation of cell cycle progression and apoptosis. PA200 has been identified as a large nuclear protein that stimulates proteasomal hydrolysis of peptides.
